Organism: Trifolium pratense

Inferred computationally, by protein orthology, from the curated rice pathway; names of forms and residue numbers follow that pathway's proteins.

Steps:

Reaction 1: Conversion of L-Cys to L-Ala
Equation: a protein L-cysteine + L-Cys => L-Ala + a protein-S-sulfanylcysteine
Compartment: mitochondrial matrix
Catalysed by: Tp57577_TGAC_v2_gene28859, cysteine desulfurase activity (EC 2.8.1.7)
Where:
  L-Cys = L-cysteine zwitterion
  L-Ala = L-alanine zwitterion

Members (1): Tp57577_TGAC_v2_gene28859

These steps make up the pathway: Alanine biosynthesis III
Plant Reactome R-TPR-1119319; GO: alanine biosynthetic process (GO:0006523)

Parent pathway: Amino acid biosynthesis